Organism: Manihot esculenta
Source: MapMan bin assignment (MapMan store resource 540)

Genes assigned to this bin (1):
- LOC110619656 (beta-ureidopropionase)

MapMan bin: Nucleotide metabolism > pyrimidines > catabolism > beta-ureidopropionase (PYD3)
Identifier: 6.2.4.5
Parent bin: Nucleotide metabolism > pyrimidines > catabolism
